Organism: Chondromyces apiculatus DSM 436. Proteins placed by automatic annotation (unreviewed entries).

Sub-pathway: L-homoserine from L-aspartate
Step 1 of 3: aspartate kinase (EC 2.7.2.4). Genes: CAP_8475 (A0A017SWS6), CAP_5516 (A0A017T3J0), CAP_3007 (A0A017T9U9)
  L-aspartate + ATP = 4-phospho-L-aspartate + ADP [RHEA:23776]
Step 2 of 3: aspartate-semialdehyde dehydrogenase (EC 1.2.1.11). Genes: asd (CAP_3187, A0A017T9G5)
  L-aspartate 4-semialdehyde + phosphate + NADP(+) = 4-phospho-L-aspartate + NADPH + H(+) [RHEA:24284]
Step 3 of 3: homoserine dehydrogenase (EC 1.1.1.3). Genes: CAP_5574 (A0A017T470)
  L-homoserine + NADP(+) = L-aspartate 4-semialdehyde + NADPH + H(+) [RHEA:15761]

Sub-pathway: L-methionine from L-homocysteine (MetH route)
Step 1 of 1: methionine synthase (EC 2.1.1.13). Genes: CAP_2498 (A0A017TH95)
  (6S)-5-methyl-5,6,7,8-tetrahydrofolate + L-homocysteine = (6S)-5,6,7,8-tetrahydrofolate + L-methionine [RHEA:11172]

Not placed at a step:
Other members. Genes: CAP_1111 (A0A017SV59)

Pathway: L-methionine biosynthesis via de novo pathway (amino-acid biosynthesis) in Chondromyces apiculatus DSM 436.
